Vesicle trafficking > Golgi-ER retrograde trafficking > Coat protein I (COPI) coatomer machinery > coat protein complex > cargo adaptor F-subcomplex > subunit beta
Petunia axillaris, MapMan bin assignment (PLAZA 5.0)

Identifier: 22.2.1.1.4.1
Parent bin: Vesicle trafficking > Golgi-ER retrograde trafficking > Coat protein I (COPI) coatomer machinery > coat protein complex > cargo adaptor F-subcomplex

Genes assigned to this bin (2):
- Peaxi162Scf00586g00015
- Peaxi162Scf00211g00089
